One subsystem of EMBL GEMs Chromobacterium haemolyticum DSM 19808, a genome-scale metabolic model of Chromobacterium haemolyticum DSM 19808: 113 reactions and 66 genes.
The model file names no subsystems; reactions are grouped by the subsystem or pathway that their identifiers have in BiGG, VMH, KEGG or MetaCyc, so a group may be only a fragment of its pathway.

1. 2',3'-cyclic-nucleotide phosphodiesterase (UMP) (periplasm), EC 3.1.4.16
   2',3'-Cyclic UMP + H2O -> 3'-UMP + H+  (periplasm)
   Genes: WP_043640420.1

2. 3'-nucleotidase (UMP) (periplasm), EC 3.1.3.6
   3'-UMP + H2O -> Phosphate + Uridine  (periplasm)
   Genes: WP_043640420.1

3. 2',3'-cyclic-nucleotide phosphodiesterase (CMP) (periplasm), EC 3.1.4.16
   2',3'-Cyclic CMP + H2O -> 3'-cmp + H+  (periplasm)
   Genes: WP_043640420.1

4. 3'-nucleotidase (CMP) (periplasm), EC 3.1.3.6
   3'-cmp + H2O -> Cytidine + Phosphate  (periplasm)
   Genes: WP_043640420.1

5. 2',3'-cyclic-nucleotide phosphodiesterase (AMP) (periplasm), EC 3.1.4.16
   2',3'-Cyclic AMP + H2O -> 3'-AMP + H+  (periplasm)
   Genes: WP_043640420.1

6. 3'-nucleotidase (AMP) (periplasm), EC 3.1.3.6
   3'-AMP + H2O -> Adenosine + Phosphate  (periplasm)
   Genes: WP_043640420.1

7. 2',3'-cyclic-nucleotide phosphodiesterase (GMP) (periplasm), EC 3.1.4.16
   2',3'-Cyclic GMP + H2O -> 3'-GMP + H+  (periplasm)
   Genes: WP_043640420.1

8. 3'-nucleotidase (GMP) (periplasm), EC 3.1.3.6
   3'-GMP + H2O -> Guanosine + Phosphate  (periplasm)
   Genes: WP_043640420.1

9. Adenylate kinase, EC 2.7.4.3
   AMP + ATP <-> 2 ADP  (cytosol)
   Genes: WP_043632461.1

10. Adentylate kinase (GTP), EC 2.7.4.4
   AMP + GTP <-> ADP + GDP  (cytosol)
   Genes: WP_043632461.1

11. Adenylate cyclase, EC 4.6.1.1
   ATP -> CAMP + Diphosphate  (cytosol)
   Genes: WP_043634105.1

12. 3',5'-cyclic-nucleotide phosphodiesterase, EC 3.1.4.53
   CAMP + H2O -> AMP + H+  (cytosol)
   Genes: WP_043634749.1 or WP_043640611.1 or WP_052370723.1 or WP_081556480.1

13. ADPribose diphosphatase, EC 3.6.1.13
   ADPribose + H2O -> AMP + 2 H+ + Alpha-D-Ribose 5-phosphate  (cytosol)
   Genes: WP_043633343.1 or WP_081862704.1

14. Ap4A synthetase, EC 2.7.7
   2 ATP + H+ -> P1,P4-Bis(5'-adenosyl) tetraphosphate + Diphosphate  (cytosol)
   Genes: WP_043632313.1

15. Ap4A hydrolase, EC 3.6.1.41
   P1,P4-Bis(5'-adenosyl) tetraphosphate + H2O -> 2 ADP + 2 H+  (cytosol)
   Genes: WP_043637055.1

16. ATP amine hydrolysis (spontaneous), EC 3.5.4.18
   ATP + H+ + H2O -> ITP + Ammonium  (cytosol)
   Genes: none (spontaneous)

17. Adentylate kinase (ITP)
   AMP + ITP <-> ADP + IDP  (cytosol)
   Genes: WP_043632461.1

18. Nucleoside-triphosphatase (ITP), EC 3.6.1.5
   H2O + ITP -> H+ + IDP + Phosphate  (cytosol)
   Genes: WP_043631425.1

19. Nucleoside triphosphate pyrophosphorylase (itp), EC 3.6.1.8
   H2O + ITP -> H+ + IMP + Diphosphate  (cytosol)
   Genes: WP_019104483.1

20. 5'-nucleotidase (IMP), EC 3.1.3.5
   H2O + IMP -> Inosine + Phosphate  (cytosol)
   Genes: surE or WP_043640725.1

21. Inosine hydrolase, EC 3.2.2.8
   H2O + Inosine -> Hypoxanthine + D-Ribose  (cytosol)
   Genes: WP_043641755.1

22. Hypoxanthine phosphoribosyltransferase (Hypoxanthine), EC 2.4.2.8
   Hypoxanthine + 5-Phospho-alpha-D-ribose 1-diphosphate -> IMP + Diphosphate  (cytosol)
   Genes: GYH29_RS03070

23. Purine-nucleoside phosphorylase (Inosine), EC 2.4.2.15
   Inosine + Phosphate <-> Hypoxanthine + Alpha-D-Ribose 1-phosphate  (cytosol)
   Genes: WP_043632219.1

24. Purine-nucleoside phosphorylase (Deoxyinosine), EC 2.4.2.4
   Deoxyinosine + Phosphate <-> 2-Deoxy-D-ribose 1-phosphate + Hypoxanthine  (cytosol)
   Genes: WP_043632219.1

25. Deoxyuridine phosphorylase, EC 2.4.2.4
   Deoxyuridine + Phosphate <-> 2-Deoxy-D-ribose 1-phosphate + Uracil  (cytosol)
   Genes: WP_043632212.1 or WP_043632219.1

26. Purine-nucleoside phosphorylase (Deoxyadenosine), EC 2.4.2.1
   Deoxyadenosine + Phosphate <-> 2-Deoxy-D-ribose 1-phosphate + Adenine  (cytosol)
   Genes: WP_043632219.1

27. Purine-nucleoside phosphorylase (Deoxyguanosine), EC 2.4.2.4
   Deoxyguanosine + Phosphate <-> 2-Deoxy-D-ribose 1-phosphate + Guanine  (cytosol)
   Genes: WP_043632219.1

28. Thymidine phosphorylase, EC 2.4.2.4
   Phosphate + Thymidine <-> 2-Deoxy-D-ribose 1-phosphate + Thymine  (cytosol)
   Genes: WP_043632212.1

29. Guanine phosphoribosyltransferase, EC 2.4.2.8
   Guanine + 5-Phospho-alpha-D-ribose 1-diphosphate -> GMP + Diphosphate  (cytosol)
   Genes: GYH29_RS03070

30. Guanylate kinase (GMP:ATP), EC 2.7.4.8
   ATP + GMP <-> ADP + GDP  (cytosol)
   Genes: WP_043637831.1

31. 5'-nucleotidase (GMP), EC 3.1.3.5
   GMP + H2O -> Guanosine + Phosphate  (cytosol)
   Genes: surE or WP_043640420.1 or WP_043640725.1

32. Purine-nucleoside phosphorylase (Guanosine), EC 2.4.2.15
   Guanosine + Phosphate <-> Guanine + Alpha-D-Ribose 1-phosphate  (cytosol)
   Genes: WP_043632219.1

33. Purine-nucleoside phosphorylase (Adenosine), EC 2.4.2.1
   Adenosine + Phosphate <-> Adenine + Alpha-D-Ribose 1-phosphate  (cytosol)
   Genes: WP_043632219.1

34. Adenine phosphoribosyltransferase, EC 2.4.2.8
   Adenine + 5-Phospho-alpha-D-ribose 1-diphosphate -> AMP + Diphosphate  (cytosol)
   Genes: GYH29_RS19560

35. Purine-nucleoside phosphorylase (Xanthosine), EC 2.4.2.1
   Phosphate + Xanthosine <-> Alpha-D-Ribose 1-phosphate + Xanthine  (cytosol)
   Genes: WP_043632219.1

36. Xanthine dehydrogenase, EC 1.17.1.4
   H2O + Nicotinamide adenine dinucleotide + Xanthine -> H+ + Nicotinamide adenine dinucleotide - reduced + Urate  (cytosol)
   Genes: WP_043634148.1

37. Uracil phosphoribosyltransferase, EC 2.4.2.9
   5-Phospho-alpha-D-ribose 1-diphosphate + Uracil -> Diphosphate + UMP  (cytosol)
   Genes: upp

38. 5'-nucleotidase (UMP), EC 3.1.3.5
   H2O + UMP -> Phosphate + Uridine  (cytosol)
   Genes: surE or WP_043640420.1 or WP_043640725.1

39. Uridine kinase  ATPUridine, EC 2.7.1.48
   ATP + Uridine -> ADP + H+ + UMP  (cytosol)
   Genes: udk

40. UMP kinase, EC 2.7.4.4
   ATP + UMP <-> ADP + UDP  (cytosol)
   Genes: pyrH or WP_043637369.1

41. Uridine kinase (GTP:Uridine), EC 2.7.1.48
   GTP + Uridine -> GDP + H+ + UMP  (cytosol)
   Genes: udk

42. Cytosine deaminase, EC 3.5.4.1
   Cytosine + H+ + H2O -> Ammonium + Uracil  (cytosol)
   Genes: WP_043641781.1 or WP_052370297.1

43. Cytidylate kinase (CMP), EC 2.7.4.25
   ATP + CMP <-> ADP + CDP  (cytosol)
   Genes: WP_043637369.1

44. Nucleoside-diphosphate kinase (ATP:CDP), EC 2.7.4.6
   ATP + CDP <-> ADP + CTP  (cytosol)
   Genes: ndk or WP_043632461.1

45. Nucleoside-triphosphatase (CTP), EC 3.6.1.5
   CTP + H2O -> CDP + H+ + Phosphate  (cytosol)
   Genes: WP_043631425.1

46. Ribonucleoside-diphosphate reductase (CDP), EC 1.17.4.1
   CDP + Reduced thioredoxin -> DCDP + H2O + Oxidized thioredoxin  (cytosol)
   Genes: trxA or trxA or WP_043638973.1 or (WP_043631347.1 and WP_043631354.1)

47. Cytidylate kinase (dCMP), EC 2.7.4.25
   ATP + DCMP <-> ADP + DCDP  (cytosol)
   Genes: WP_043637369.1

48. Nucleoside-diphosphate kinase (ATP:dCDP), EC 2.7.4.6
   ATP + DCDP <-> ADP + DCTP  (cytosol)
   Genes: ndk or WP_043632461.1

49. DCTP deaminase, EC 3.5.4.13
   DCTP + H+ + H2O -> DUTP + Ammonium  (cytosol)
   Genes: dcd

50. DUTP diphosphatase, EC 3.6.1.23
   DUTP + H2O -> DUMP + H+ + Diphosphate  (cytosol)
   Genes: WP_043632924.1 or WP_081862541.1

51. 5'-nucleotidase (dUMP), EC 3.1.3.89
   DUMP + H2O -> Deoxyuridine + Phosphate  (cytosol)
   Genes: surE or WP_043640420.1 or WP_043640725.1

52. Deoxyuridine kinase (ATP:Deoxyuridine), EC 2.7.1.21
   ATP + Deoxyuridine -> ADP + DUMP + H+  (cytosol)
   Genes: GYH29_RS09605

53. Thymidylate synthase, EC 2.1.1.45
   DUMP + 5,10-Methylenetetrahydrofolate -> 7,8-Dihydrofolate + DTMP  (cytosol)
   Genes: WP_043642239.1

54. DTMP kinase, EC 2.7.4.9
   ATP + DTMP <-> ADP + DTDP  (cytosol)
   Genes: WP_043632167.1

55. Nucleoside-diphosphate kinase (ATP:dTDP), EC 2.7.4.6
   ATP + DTDP <-> ADP + DTTP  (cytosol)
   Genes: ndk or WP_043632461.1

56. 5'-nucleotidase (dTMP), EC 3.1.3.89
   DTMP + H2O -> Phosphate + Thymidine  (cytosol)
   Genes: surE or WP_043640420.1 or WP_043640725.1

57. Thymidine kinase (ATP:thymidine), EC 2.7.1.21
   ATP + Thymidine -> ADP + DTMP + H+  (cytosol)
   Genes: GYH29_RS09605

58. Uridylate kinase (dUMP), EC 2.7.4.9
   ATP + DUMP <-> ADP + DUDP  (cytosol)
   Genes: pyrH

59. Nucleoside-diphosphate kinase (ATP:dUDP), EC 2.7.4.6
   ATP + DUDP <-> ADP + DUTP  (cytosol)
   Genes: ndk or WP_043632461.1

60. Nucleoside triphosphate pyrophosphorylase (dctp), EC 3.6.1.65
   DCTP + H2O -> DCMP + H+ + Diphosphate  (cytosol)
   Genes: WP_043632563.1

61. 5'-nucleotidase (dCMP), EC 3.1.3.89
   DCMP + H2O -> Deoxycytidine + Phosphate  (cytosol)
   Genes: surE or WP_043640420.1 or WP_043640725.1

62. Deoxycytidine deaminase, EC 3.5.4.5
   Deoxycytidine + H+ + H2O -> Deoxyuridine + Ammonium  (cytosol)
   Genes: GYH29_RS12010

63. Nucleoside triphosphate pyrophosphorylase (ctp), EC 3.6.1.8
   CTP + H2O -> CMP + H+ + Diphosphate  (cytosol)
   Genes: WP_043632563.1

64. Ribonucleoside triphosphate reductase  CTP, EC 1.17.4.2
   CTP + Reduced thioredoxin -> DCTP + H2O + Oxidized thioredoxin  (cytosol)
   Genes: WP_043636234.1

65. Diguanylate cyclase
   2 GTP -> 2 Diphosphate + Cyclic diguanosine monophosphate  (cytosol)
   Genes: GYH29_RS01270 or GYH29_RS01265 or WP_043632279.1 or WP_043633437.1 or WP_043633790.1 or WP_043635883.1 or WP_043635977.1 or WP_043636139.1 or WP_043639330.1 or WP_052370360.1 or WP_052370447.1 or WP_052370486.1 or WP_052370646.1 or WP_081556497.1 or WP_081862559.1 or WP_081862578.1 or WP_081862592.1

66. GTP amine hydrolysis (spontaneous)
   GTP + H+ + H2O -> Ammonium + XTP  (cytosol)
   Genes: none (spontaneous)

67. Nucleoside triphosphate pyrophosphorylase (xtp), EC 3.6.1.66
   H2O + XTP -> H+ + Diphosphate + Xanthosine 5'-phosphate  (cytosol)
   Genes: WP_019104483.1

68. 5'-nucleotidase (XMP), EC 3.1.3.5
   H2O + Xanthosine 5'-phosphate -> Phosphate + Xanthosine  (cytosol)
   Genes: surE or WP_043640420.1 or WP_043640725.1

69. Xanthosine hydrolase, EC 3.2.2.1
   H2O + Xanthosine -> D-Ribose + Xanthine  (cytosol)
   Genes: WP_043641755.1

70. Guanylate cyclase, EC 4.6.1.2
   GTP -> 3',5'-Cyclic GMP + Diphosphate  (cytosol)
   Genes: WP_043634105.1

71. 3',5'-cyclic-nucleotide phosphodiesterase, EC 3.1.4.35
   3',5'-Cyclic GMP + H2O -> GMP + H+  (cytosol)
   Genes: WP_043634749.1 or WP_043640611.1 or WP_052370723.1

72. Linear diguanylate phosphodiesterase
   H2O + 5-Phosphoguanylyl(3->5)guanosine -> 2 GMP + H+  (cytosol)

73. Nucleoside-diphosphate kinase (ATP:GDP), EC 2.7.4.6
   ATP + GDP <-> ADP + GTP  (cytosol)
   Genes: ndk or WP_043632461.1

74. Nucleoside-diphosphate kinase (ATP:UDP), EC 2.7.4.6
   ATP + UDP <-> ADP + UTP  (cytosol)
   Genes: ndk or WP_043632461.1

75. Ribonucleoside triphosphate reductase  UTP, EC 1.17.4.2
   Reduced thioredoxin + UTP -> DUTP + H2O + Oxidized thioredoxin  (cytosol)
   Genes: WP_043636234.1

76. Nicotinate-nucleotide adenylyltransferase, EC 2.7.7.18
   ATP + H+ + Nicotinate D-ribonucleotide <-> Deamino-NAD+ + Diphosphate  (cytosol)
   Genes: WP_052370494.1 or WP_052370569.1

77. 5'-nucleotidase (XMP), EC 3.1.3.5
   H2O + Xanthosine 5'-phosphate -> Phosphate + Xanthosine  (periplasm)
   Genes: WP_043640332.1 or WP_043640725.1

78. 5'-nucleotidase (IMP), EC 3.1.3.5
   H2O + IMP -> Inosine + Phosphate  (periplasm)
   Genes: WP_043640332.1 or WP_043640725.1

79. 5'-nucleotidase (dIMP) (periplasm)
   DIMP + H2O -> Deoxyinosine + Phosphate  (periplasm)
   Genes: WP_043640725.1

80. 5'-nucleotidase (dUMP), EC 3.1.3.89
   DUMP + H2O -> Deoxyuridine + Phosphate  (periplasm)
   Genes: WP_043640725.1

81. 5'-nucleotidase (UMP), EC 3.1.3.5
   H2O + UMP -> Phosphate + Uridine  (periplasm)
   Genes: WP_043640332.1 or WP_043640725.1

82. 5'-nucleotidase (dCMP), EC 3.1.3.89
   DCMP + H2O -> Deoxycytidine + Phosphate  (periplasm)
   Genes: WP_043640332.1 or WP_043640725.1

83. 5'-nucleotidase (CMP), EC 3.1.3.91
   CMP + H2O -> Cytidine + Phosphate  (cytosol)
   Genes: surE or WP_043640420.1 or WP_043640725.1

84. Cytidine deaminase, EC 3.5.4.5
   Cytidine + H+ + H2O -> Ammonium + Uridine  (cytosol)
   Genes: GYH29_RS12010

85. ATP:cytidine 5'-phosphotransferase, EC 2.7.1.48
   ATP + Cytidine -> ADP + CMP + H+  (cytosol)
   Genes: udk

86. Cytidine kinase (GTP), EC 2.7.1.48
   Cytidine + GTP -> CMP + GDP + H+  (cytosol)
   Genes: udk

87. 5'-nucleotidase (CMP), EC 3.1.3.91
   CMP + H2O -> Cytidine + Phosphate  (periplasm)
   Genes: WP_043640332.1 or WP_043640725.1

88. 5'-nucleotidase (dTMP), EC 3.1.3.89
   DTMP + H2O -> Phosphate + Thymidine  (periplasm)
   Genes: WP_043640332.1 or WP_043640725.1

89. 5'-nucleotidase (dAMP), EC 3.1.3.89
   DAMP + H2O -> Deoxyadenosine + Phosphate  (periplasm)
   Genes: WP_043640332.1 or WP_043640725.1

90. 5'-nucleotidase (AMP), EC 3.1.3.5
   AMP + H2O -> Adenosine + Phosphate  (cytosol)
   Genes: surE or WP_043640420.1 or WP_043640725.1

91. Adenosine kinase, EC 2.7.1.74
   Adenosine + ATP -> ADP + AMP + H+  (cytosol)
   Genes: GYH29_RS01500 or WP_043632461.1

92. 5'-nucleotidase (AMP), EC 3.1.3.5
   AMP + H2O -> Adenosine + Phosphate  (periplasm)
   Genes: WP_043640332.1 or WP_043640725.1

93. 5'-nucleotidase (dGMP), EC 3.1.3.89
   DGMP + H2O -> Deoxyguanosine + Phosphate  (periplasm)
   Genes: WP_043640332.1 or WP_043640725.1

94. 5'-nucleotidase (GMP), EC 3.1.3.5
   GMP + H2O -> Guanosine + Phosphate  (periplasm)
   Genes: WP_043640332.1 or WP_043640725.1

95. Nucleoside-triphosphatase (GTP), EC 3.6.5.6
   GTP + H2O -> GDP + H+ + Phosphate  (cytosol)
   Genes: WP_043631425.1

96. Nucleoside triphosphate pyrophosphorylase (gtp), EC 3.6.1.8
   GTP + H2O -> GMP + H+ + Diphosphate  (cytosol)
   Genes: WP_043632563.1

97. Ribonucleoside-diphosphate reductase (ADP), EC 1.17.4.1
   ADP + Reduced thioredoxin -> DADP + H2O + Oxidized thioredoxin  (cytosol)
   Genes: trxA or trxA or WP_043638973.1 or (WP_043631347.1 and WP_043631354.1)

98. Deoxyadenylate kinase, EC 2.7.4.3
   ATP + DAMP <-> ADP + DADP  (cytosol)
   Genes: WP_043632461.1 or WP_043638662.1

99. Nucleoside-diphosphate kinase (ATP:dADP), EC 2.7.4.6
   ATP + DADP <-> ADP + DATP  (cytosol)
   Genes: ndk or WP_043632461.1

100. DATP amine hydrolysis (spontaneous)
   DATP + H+ + H2O -> DITP + Ammonium  (cytosol)
   Genes: none (spontaneous)

101. Nucleoside triphosphate pyrophosphorylase (ditp), EC 3.6.1.66
   DITP + H2O -> DIMP + H+ + Diphosphate  (cytosol)
   Genes: WP_019104483.1

102. 5'-nucleotidase (dIMP)
   DIMP + H2O -> Deoxyinosine + Phosphate  (cytosol)
   Genes: surE

103. Nucleoside triphosphate pyrophosphorylase (datp), EC 3.6.1.19
   DATP + H2O -> DAMP + H+ + Diphosphate  (cytosol)
   Genes: WP_043634562.1

104. 5'-nucleotidase (dAMP), EC 3.1.3.89
   DAMP + H2O -> Deoxyadenosine + Phosphate  (cytosol)
   Genes: surE or WP_043640420.1 or WP_043640725.1

105. Ribonucleoside-diphosphate reductase (GDP), EC 1.17.4.1
   GDP + Reduced thioredoxin -> DGDP + H2O + Oxidized thioredoxin  (cytosol)
   Genes: trxA or trxA or WP_043638973.1 or (WP_043631347.1 and WP_043631354.1)

106. Deoxyguanylate kinase (dGMP:ATP), EC 2.7.4.8
   ATP + DGMP <-> ADP + DGDP  (cytosol)
   Genes: WP_043637831.1

107. Nucleoside-diphosphate kinase (ATP:dGDP), EC 2.7.4.6
   ATP + DGDP <-> ADP + DGTP  (cytosol)
   Genes: ndk or WP_043632461.1

108. Nucleoside triphosphate pyrophosphorylase (dgtp), EC 3.6.1.19
   DGTP + H2O -> DGMP + H+ + Diphosphate  (cytosol)
   Genes: WP_043632563.1

109. 5'-nucleotidase (dGMP), EC 3.1.3.89
   DGMP + H2O -> Deoxyguanosine + Phosphate  (cytosol)
   Genes: surE or WP_043640420.1 or WP_043640725.1

110. Nucleoside triphosphate tripolyhydrolase, EC 3.1.5.1
   DGTP + H2O -> Deoxyguanosine + Inorganic triphosphate  (cytosol)
   Genes: WP_043637273.1

111. Ribonucleoside-diphosphate reductase (UDP), EC 1.17.4.1
   Reduced thioredoxin + UDP -> DUDP + H2O + Oxidized thioredoxin  (cytosol)
   Genes: trxA or trxA or WP_043638973.1 or (WP_043631347.1 and WP_043631354.1)

112. Ribonucleoside triphosphate reductase  ATP, EC 1.17.4.2
   ATP + Reduced thioredoxin -> DATP + H2O + Oxidized thioredoxin  (cytosol)
   Genes: WP_043636234.1

113. Ribonucleoside triphosphate reductase  GTP, EC 1.17.4.2
   GTP + Reduced thioredoxin -> DGTP + H2O + Oxidized thioredoxin  (cytosol)
   Genes: WP_043636234.1

Subsystem: Nucleotide Salvage Pathway